Removal of superoxide radicals

Organism: Humulus lupulus var. lupulus
Source: Plant Reactome R-HLP-1119403

Inferred computationally, by protein orthology, from the curated rice pathway; names of forms and residue numbers follow that pathway's proteins.

Parent pathway: Reactive oxygen species (ROS) homeostasis

Steps (the source gives no order):

1. Superoxide dismutase cytosol
Inputs: H+ + O2.-
Outputs: O2 + H2O2
Takes place in: cytosol
Catalyst: Homologues of copper/zinc superoxide dismutase, superoxide dismutase copper chaperone activity
Where:
  O2.- = superoxide
  Homologues of copper/zinc superoxide dismutase = any of HUMLU_pri_006311F.g5.t2, HUMLU_pri_000241F.g87.t1, HUMLU_pri_000238F.g6.t1, HUMLU_pri_004860F.g4.t1
Follows, from another pathway: RBOHs generate superoxide from oxygen in plasma membrane (in Generation of superoxide radicals)

2. Superoxide dismutase mt
Inputs: H+ + O2.-
Outputs: O2 + H2O2
Takes place in: mitochondrial matrix
Catalyst: Homologues of superoxide dismutase [mitochondrion]
Where:
  Homologues of superoxide dismutase = any of HUMLU_pri_001092F.g15.t1, HUMLU_pri_003433F.g18.t1, HUMLU_pri_000196F.g94.t1, HUMLU_pri_005281F.g7.t2
Follows, from another pathway: RBOHs generate superoxide from oxygen during respiration in the mitochondria (in Generation of superoxide radicals)

3. Superoxide dismutase plastid
Inputs: 2 H+ [plastid stroma] + O2.- [plastid stroma]
Outputs: H2O2 [plastid stroma] + O2 [plastid]
Catalyst: SOD/SODCC [plastid], superoxide dismutase activity (EC 1.15.1.1)
Where:
  SOD/SODCC = any of Homologues of superoxide dismutase, Homologues of copper/zinc superoxide dismutase
Follows, from another pathway: RBOH generate superoxide from oxygen in plastid (in Generation of superoxide radicals)
Leads on, in another pathway, to: Removal of superoxide radicals

Genes (10): HUMLU_pri_000196F.g94.t1, HUMLU_pri_000238F.g6.t1, HUMLU_pri_000241F.g87.t1, HUMLU_pri_000468F.g22.t2, HUMLU_pri_001092F.g15.t1, HUMLU_pri_003433F.g18.t1, HUMLU_pri_004860F.g4.t1, HUMLU_pri_005281F.g7.t2, HUMLU_pri_006311F.g5.t2, HUMLU_pri_009220F.g3.t1